Novobiocin biosynthesis - Providencia manganoxydans
KEGG pathway pmag00401
Organism: Providencia manganoxydans (Prokaryotes > Bacteria > Enterobacteria > Providencia)
Projected from a reference pathway through KEGG orthologs, so not all of it need apply to this organism.
Only part of this genome's gene assignments is listed here.
Class: Metabolism > Biosynthesis of other secondary metabolites

## Reactions
- L-Tyrosine <=> 3-(4-Hydroxyphenyl)pyruvate. L-Tyrosine + 2-Oxoglutarate <=> 3-(4-Hydroxyphenyl)pyruvate + L-Glutamate (R00734, EC 2.6.1.1, 2.6.1.57). Catalysed by aspartate aminotransferase: JI723_13645; aromatic-amino-acid transaminase: JI723_02925.
- Prephenate => 3-(4-Hydroxyphenyl)pyruvate. Prephenate + NAD+ <=> 3-(4-Hydroxyphenyl)pyruvate + CO2 + NADH + H+ (R01728, EC 1.3.1.12). Catalysed by chorismate mutase / prephenate dehydrogenase: tyrA (JI723_04885).
